# Solute transport > porins > outer membrane porin (OEP40)

Organism: Populus trichocarpa
Source: MapMan bin assignment (PLAZA 5.0)

Genes assigned to this bin (4):
- LOC112324476 (uncharacterized LOC112324476)
- LOC18094197 (uncharacterized LOC18094197)
- LOC18096938 (uncharacterized LOC18096938)
- LOC7479533 (uncharacterized LOC7479533)

Identifier: 24.4.6
Parent bin: Solute transport > porins
